One subsystem of Gut microbiome atlas model msp_0351, a genome-scale metabolic model of unclassified Bacteroides (metagenomic species pangenome msp_0351): 5 reactions.
The model file names no subsystems; reactions are grouped by the subsystem or pathway that their identifiers have in BiGG, VMH, KEGG or MetaCyc, so a group may be only a fragment of its pathway.

- NAD + S-(Hydroxymethyl)glutathione -> NADH + H+ + S-Formylglutathione in the cytosol. S-(hydroxymethyl)glutathione dehydrogenase (EC 1.1.1.284), no gene assigned.
- H2O + S-Formylglutathione -> GSH + Formate + H+ in the cytosol. S-Formylglutathione hydrolase (EC 3.1.2.12), no gene assigned.
- ATP + D-fructose-6-phosphate -> ADP + D-fructose-1,6-bisphosphate in the cytosol. ATP:D-fructose-6-phosphate 1-phosphotransferase (EC 2.7.1.11), no gene assigned.
- H2O + D-fructose-1,6-bisphosphate -> Phosphate + H+ + D-fructose-6-phosphate in the cytosol. D-Fructose-1,6-bisphosphate 1-phosphohydrolase (EC 3.1.3.11), no gene assigned.
- D-fructose-1,6-bisphosphate <-> Glycerone-phosphate + Glyceraldehyde3-phosphate in the cytosol. D-Fructose-1,6-bisphosphate D-glyceraldehyde-3-phosphate-lyase (EC 4.1.2.13), no gene assigned.

Subsystem: Methane metabolism